Pathway: Pentose phosphate pathway - Thalassolituus oleivorans MIL-1
KEGG pathway tol00030
Organism: Thalassolituus oleivorans MIL-1 (Prokaryotes > Bacteria > other Gammaproteobacteria > Thalassolituus)
Derived from the reference map by orthology, which does not show that the pathway is active here.
Class: Metabolism > Carbohydrate metabolism

## Pentose phosphate pathway, non-oxidative phase, fructose-6P => ribose-5P (module M00007, complete in this genome)
1. D-Fructose 6-phosphate + D-Glyceraldehyde 3-phosphate <=> D-Erythrose 4-phosphate + D-Xylulose 5-phosphate (R01067, EC 2.2.1.1). Catalysed by transketolase: TOL_3161.
2. D-Erythrose 4-phosphate + D-Fructose 6-phosphate <=> Sedoheptulose 7-phosphate + D-Glyceraldehyde 3-phosphate. Sedoheptulose 7-phosphate + D-Glyceraldehyde 3-phosphate <=> D-Erythrose 4-phosphate + D-Fructose 6-phosphate (R08575, EC 2.2.1.2). Catalysed by transaldolase: TOL_1805.
3. Sedoheptulose 7-phosphate + D-Glyceraldehyde 3-phosphate <=> D-Ribose 5-phosphate + D-Xylulose 5-phosphate (R01641, EC 2.2.1.1). Catalysed by transketolase: TOL_3161.
4. D-Xylulose 5-phosphate <=> D-Ribulose 5-phosphate. D-Ribulose 5-phosphate <=> D-Xylulose 5-phosphate (R01529, EC 5.1.3.1). Catalysed by ribulose-phosphate 3-epimerase: TOL_2698.
5. D-Ribulose 5-phosphate <=> D-Ribose 5-phosphate. D-Ribose 5-phosphate <=> D-Ribulose 5-phosphate (R01056, EC 5.3.1.6). Catalysed by ribose 5-phosphate isomerase A: TOL_3557.

## Entner-Doudoroff pathway, glucose-6P => glyceraldehyde-3P + pyruvate (module M00008, complete in this genome)
1. beta-D-Glucose 6-phosphate => D-Glucono-1,5-lactone 6-phosphate. beta-D-Glucose 6-phosphate + NADP+ <=> D-Glucono-1,5-lactone 6-phosphate + NADPH + H+ (R02736, EC 1.1.1.363, 1.1.1.49). Catalysed by glucose-6-phosphate 1-dehydrogenase: TOL_2115.
2. D-Glucono-1,5-lactone 6-phosphate => 6-Phospho-D-gluconate. D-Glucono-1,5-lactone 6-phosphate + H2O <=> 6-Phospho-D-gluconate (R02035, EC 3.1.1.31). Catalysed by 6-phosphogluconolactonase: TOL_2114.
3. 6-Phospho-D-gluconate => 2-Dehydro-3-deoxy-6-phospho-D-gluconate. 6-Phospho-D-gluconate <=> 2-Dehydro-3-deoxy-6-phospho-D-gluconate + H2O (R02036, EC 4.2.1.12). Catalysed by phosphogluconate dehydratase: TOL_2113.
4. 2-Dehydro-3-deoxy-6-phospho-D-gluconate <=> D-Glyceraldehyde 3-phosphate + Pyruvate (R05605, EC 4.1.2.14). Catalysed by 2-dehydro-3-deoxyphosphogluconate aldolase / (4S)-4-hydroxy-2-oxoglutarate aldolase: TOL_2112.

## Pentose phosphate pathway (Pentose phosphate cycle) (module M00004, partly present)
1. beta-D-Glucose 6-phosphate => D-Glucono-1,5-lactone 6-phosphate. Reaction R02736 (TOL_2115), as in step 1 of module M00008. Alternatively: beta-D-Glucose 6-phosphate + NAD+ <=> D-Glucono-1,5-lactone 6-phosphate + NADH + H+ (R10907, EC 1.1.1.363). Catalysed by glucose-6-phosphate 1-dehydrogenase: TOL_2115.
2. D-Glucono-1,5-lactone 6-phosphate => 6-Phospho-D-gluconate. Reaction R02035 (TOL_2114), as in step 2 of module M00008.
3. 6-Phospho-D-gluconate => D-Ribulose 5-phosphate. Reaction R01528 or R10221. No gene is listed for this step.
4. D-Ribulose 5-phosphate <=> D-Xylulose 5-phosphate. Reaction R01529 (TOL_2698), as in step 4 of module M00007.
5. From the product of step 3: D-Ribulose 5-phosphate <=> D-Ribose 5-phosphate. Reaction R01056 (TOL_3557), as in step 5 of module M00007.
6. D-Ribose 5-phosphate + D-Xylulose 5-phosphate <=> Sedoheptulose 7-phosphate + D-Glyceraldehyde 3-phosphate. Reaction R01641 (TOL_3161), as in step 3 of module M00007.
7. Sedoheptulose 7-phosphate + D-Glyceraldehyde 3-phosphate <=> D-Erythrose 4-phosphate + D-Fructose 6-phosphate. Reaction R08575 (TOL_1805), as in step 2 of module M00007.
8. D-Erythrose 4-phosphate + D-Xylulose 5-phosphate <=> D-Fructose 6-phosphate + D-Glyceraldehyde 3-phosphate. Reaction R01067 (TOL_3161), as in step 1 of module M00007.
9. D-Fructose 6-phosphate <=> alpha-D-Glucose 6-phosphate. alpha-D-Glucose 6-phosphate <=> D-Fructose 6-phosphate (R13199, EC 5.3.1.9). Catalysed by glucose-6-phosphate isomerase: TOL_3006.
10. alpha-D-Glucose 6-phosphate <=> beta-D-Glucose 6-phosphate (R02739, EC 5.3.1.9). Catalysed by glucose-6-phosphate isomerase: TOL_3006.

## Further reactions
D-Fructose 1,6-bisphosphate <=> D-Glyceraldehyde 3-phosphate. D-Fructose 1,6-bisphosphate <=> Glycerone phosphate + D-Glyceraldehyde 3-phosphate (R01068, EC 4.1.2.13). Catalysed by fructose-bisphosphate aldolase, class II: TOL_3268.
D-Ribose 5-phosphate <=> 5-Phospho-alpha-D-ribose 1-diphosphate. ATP + D-Ribose 5-phosphate <=> AMP + 5-Phospho-alpha-D-ribose 1-diphosphate (R01049, EC 2.7.6.1). Catalysed by ribose-phosphate pyrophosphokinase: TOL_0829, TOL_2703.
D-Fructose 1,6-bisphosphate => D-Fructose 6-phosphate. D-Fructose 1,6-bisphosphate + H2O <=> D-Fructose 6-phosphate + Orthophosphate (R00762, EC 3.1.3.11). Catalysed by fructose-1,6-bisphosphatase I: TOL_0667.
alpha-D-Glucose 6-phosphate <=> beta-D-Fructose 6-phosphate (R02740, EC 5.3.1.9). Catalysed by glucose-6-phosphate isomerase: TOL_3006.
alpha-D-Ribose 1-phosphate <=> D-Ribose 5-phosphate (R01057, EC 5.4.2.2). Catalysed by phosphoglucomutase: TOL_1752; phosphomannomutase / phosphoglucomutase: TOL_0208.

## Modules complete in this genome
PRPP biosynthesis, ribose-5P => PRPP (M00005)
Pentose phosphate pathway, non-oxidative phase, fructose-6P => ribose-5P (M00007)
Entner-Doudoroff pathway, glucose-6P => glyceraldehyde-3P + pyruvate (M00008)
